Transport, Inner Membrane in Erysipelothrix larvae LV19
Subsystem of EMBL GEMs Erysipelothrix larvae LV19, a genome-scale metabolic model of Erysipelothrix larvae LV19. It holds 68 reactions and 31 genes.
The model file names no subsystems; reactions are grouped by the subsystem or pathway that their identifiers have in BiGG, VMH, KEGG or MetaCyc, so a group may be only a fragment of its pathway.

1. 1,2 diacylglycerol transport via flipping (periplasm to cytoplasm, n-C12:0) (12DGR120tipp)
   1,2-Diacyl-sn-glycerol (didodecanoyl, n-C12:0) [periplasm] → 1,2-Diacyl-sn-glycerol (didodecanoyl, n-C12:0) [cytosol]

2. 1,2 diacylglycerol transport via flipping (periplasm to cytoplasm, n-C14:0) (12DGR140tipp)
   1,2-Diacyl-sn-glycerol (ditetradecanoyl, n-C14:0) [periplasm] → 1,2-Diacyl-sn-glycerol (ditetradecanoyl, n-C14:0) [cytosol]

3. 1,2 diacylglycerol transport via flipping (periplasm to cytoplasm, n-C16:0) (12DGR160tipp)
   1,2-Diacyl-sn-glycerol (dihexadecanoyl, n-C16:0) [periplasm] → 1,2-Diacyl-sn-glycerol (dihexadecanoyl, n-C16:0) [cytosol]

4. 1,2 diacylglycerol transport via flipping (periplasm to cytoplasm, n-C18:0) (12DGR180tipp)
   1,2-Diacyl-sn-glycerol (dioctadecanoyl, n-C18:0) [periplasm] → 1,2-Diacyl-sn-glycerol (dioctadecanoyl, n-C18:0) [cytosol]

5. 1,2 diacylglycerol transport via flipping (periplasm to cytoplasm, n-C18:1) (12DGR181tipp)
   1,2-Diacyl-sn-glycerol (dioctadec-11-enoyl, n-C18:1) [periplasm] → 1,2-Diacyl-sn-glycerol (dioctadec-11-enoyl, n-C18:1) [cytosol]

6. 2-Acyl-sn-glycero-3-phosphatidate (n-C16:1) transporter via facilitated diffusion (periplasm) (2AGPA161tipp)
   2-hexadec-9-enoyl-sn-glycerol 3-phosphate [periplasm] → 2-hexadec-9-enoyl-sn-glycerol 3-phosphate [cytosol]

7. 2-Acyl-sn-glycero-3-phosphoethanolamine (n-C12:0) transporter via facilitated diffusion (periplasm) (2AGPE120tipp)
   2-Acyl-sn-glycero-3-phosphoethanolamine (n-C12:0) [periplasm] → 2-Acyl-sn-glycero-3-phosphoethanolamine (n-C12:0) [cytosol]

8. 2-Acyl-sn-glycero-3-phosphoethanolamine (n-C14:0) transporter via facilitated diffusion (periplasm) (2AGPE140tipp)
   2-Acyl-sn-glycero-3-phosphoethanolamine (n-C14:0) [periplasm] → 2-Acyl-sn-glycero-3-phosphoethanolamine (n-C14:0) [cytosol]

9. 2-Acyl-sn-glycero-3-phosphoethanolamine (n-C14:1) transporter via facilitated diffusion (periplasm) (2AGPE141tipp)
   2-Acyl-sn-glycero-3-phosphoethanolamine (n-C14:1) [periplasm] → 2-Acyl-sn-glycero-3-phosphoethanolamine (n-C14:1) [cytosol]

10. 2-Acyl-sn-glycero-3-phosphoethanolamine (n-C16:0) transporter via facilitated diffusion (periplasm) (2AGPE160tipp)
   2-Acyl-sn-glycero-3-phosphoethanolamine (n-C16:0) [periplasm] → 2-Acyl-sn-glycero-3-phosphoethanolamine (n-C16:0) [cytosol]

11. 2-Acyl-sn-glycero-3-phosphoethanolamine (n-C18:0) transporter via facilitated diffusion (periplasm) (2AGPE180tipp)
   2-Acyl-sn-glycero-3-phosphoethanolamine (n-C18:0) [periplasm] → 2-Acyl-sn-glycero-3-phosphoethanolamine (n-C18:0) [cytosol]

12. 2-Acyl-sn-glycero-3-phosphoethanolamine (n-C18:1) transporter via facilitated diffusion (periplasm) (2AGPE181tipp)
   2-Acyl-sn-glycero-3-phosphoethanolamine (n-C18:1) [periplasm] → 2-Acyl-sn-glycero-3-phosphoethanolamine (n-C18:1) [cytosol]

13. 2-Acyl-sn-glycero-3-phosphoglycerol (n-C12:0) transporter via facilitated diffusion (periplasm) (2AGPG120tipp)
   2-Acyl-sn-glycero-3-phosphoglycerol (n-C12:0) [periplasm] → 2-Acyl-sn-glycero-3-phosphoglycerol (n-C12:0) [cytosol]

14. 2-Acyl-sn-glycero-3-phosphoglycerol (n-C14:0) transporter via facilitated diffusion (periplasm) (2AGPG140tipp)
   2-Acyl-sn-glycero-3-phosphoglycerol (n-C14:0) [periplasm] → 2-Acyl-sn-glycero-3-phosphoglycerol (n-C14:0) [cytosol]

15. 2-Acyl-sn-glycero-3-phosphoglycerol (n-C16:0) transporter via facilitated diffusion (periplasm) (2AGPG160tipp)
   2-Acyl-sn-glycero-3-phosphoglycerol (n-C16:0) [periplasm] → 2-Acyl-sn-glycero-3-phosphoglycerol (n-C16:0) [cytosol]

16. 2-Acyl-sn-glycero-3-phosphoglycerol (n-C18:0) transporter via facilitated diffusion (periplasm) (2AGPG180tipp)
   2-Acyl-sn-glycero-3-phosphoglycerol (n-C18:0) [periplasm] → 2-Acyl-sn-glycero-3-phosphoglycerol (n-C18:0) [cytosol]

17. 2-Acyl-sn-glycero-3-phosphoglycerol (n-C18:1) transporter via facilitated diffusion (periplasm) (2AGPG181tipp)
   2-Acyl-sn-glycero-3-phosphoglycerol (n-C18:1) [periplasm] → 2-Acyl-sn-glycero-3-phosphoglycerol (n-C18:1) [cytosol]

18. 4 hydroxyphenylacetate transport in via proton symport periplasm (4HOXPACt2pp)
   H+ [periplasm] + 4-Hydroxyphenylacetate [periplasm] → H+ [cytosol] + 4-Hydroxyphenylacetate [cytosol]
   Genes: WP_067630068.1

19. Adenine transport via proton symport (reversible) (periplasm) (ADEt2rpp)
   Adenine [periplasm] + H+ [periplasm] ⇌ Adenine [cytosol] + H+ [cytosol]
   Genes: WP_067633936.1

20. L-arginine transport via ABC system (periplasm) (ARGabcpp), EC 3.6.3.21
   ATP [cytosol] + H2O [cytosol] + L-Arginine [periplasm] → ADP [cytosol] + L-Arginine [cytosol] + H+ [cytosol] + Phosphate [cytosol]
   Genes: WP_067630245.1 and WP_067631411.1

21. Benzyl alcohol transport in via proton symport (periplasm) (BZALCt2pp)
   H+ [periplasm] + Benzyl alcohol [periplasm] → H+ [cytosol] + Benzyl alcohol [cytosol]

22. Cellobiose transport via PEPPyr PTS (CELBpts)
   Phosphoenolpyruvate [cytosol] + Cellobiose [extracellular space] → Pyruvate [cytosol] + 6pgg c [cytosol]
   Genes: (WP_067631534.1 and WP_067631791.1 and WP_067634219.1) or (WP_067631244.1 and WP_067631534.1 and WP_067631578.1 and WP_067631791.1 and WP_067634219.1) or (WP_067631578.1 and WP_067631791.1 and WP_067633214.1 and WP_067633875.1 and WP_067634219.1)

23. CITt kt (CITt_kt)
   Citrate [periplasm] + H+ [periplasm] → Citrate [cytosol] + H+ [cytosol]
   Genes: WP_067633569.1

24. D-arabinose transport via proton antiport (periplasm) (DARBt3ipp)
   H+ [periplasm] + D Arabinose [cytosol] → H+ [cytosol] + D Arabinose [periplasm]
   Genes: WP_067631898.1

25. Enterochelin transport2 via ABC system periplasm (FEENTER2tpp)
   ATP [cytosol] + Enterochelin [cytosol] + H2O [cytosol] → ADP [cytosol] + H+ [cytosol] + Phosphate [cytosol] + Enterochelin [periplasm]
   Genes: WP_067632548.1

26. D-galactose transport via ABC system (periplasm) (GALabcpp), EC 3.6.3.17
   ATP [cytosol] + H2O [cytosol] + D-Galactose [periplasm] → ADP [cytosol] + D-Galactose [cytosol] + H+ [cytosol] + Phosphate [cytosol]
   Genes: WP_067632874.1 and WP_067632877.1 and WP_078055111.1

27. D-glucose transport via ABC system (periplasm) (GLCabcpp), EC 3.6.3.17
   ATP [cytosol] + H2O [cytosol] + D-Glucose [periplasm] → ADP [cytosol] + D-Glucose [cytosol] + H+ [cytosol] + Phosphate [cytosol]
   Genes: WP_067632874.1 and WP_067632877.1 and WP_078055111.1

28. L-glutamate transport via proton symport, reversible (periplasm) (GLUt2rpp)
   L-Glutamate [periplasm] + H+ [periplasm] ⇌ L-Glutamate [cytosol] + H+ [cytosol]

29. Na+/glutamate symport (periplasm) (GLUt4pp)
   L-Glutamate [periplasm] + Sodium [periplasm] → L-Glutamate [cytosol] + Sodium [cytosol]
   Genes: WP_067634453.1

30. Guanine transport in via proton symport (periplasm) (GUAt2pp)
   Guanine [periplasm] + H+ [periplasm] → Guanine [cytosol] + H+ [cytosol]
   Genes: WP_067633936.1

31. Guanine transport via diffusion (periplasm) (GUAtpp)
   Guanine [periplasm] ⇌ Guanine [cytosol]

32. H2O transport via diffusion (periplasm) (H2Otpp)
   H2O [periplasm] ⇌ H2O [cytosol]
   Genes: none (spontaneous)

33. Hexanoate transport via proton symport, reversible (periplasm) (HEXt2rpp)
   H+ [periplasm] + Hexanoate (n-C6:0) [periplasm] ⇌ H+ [cytosol] + Hexanoate (n-C6:0) [cytosol]

34. L-histidine transport via ABC system (periplasm) (HISabcpp), EC 3.6.3.21
   ATP [cytosol] + H2O [cytosol] + L-Histidine [periplasm] → ADP [cytosol] + H+ [cytosol] + L-Histidine [cytosol] + Phosphate [cytosol]
   Genes: WP_067630245.1 and WP_067631411.1

35. Hypoxanthine transport in via proton symport (periplasm) (HXANt2pp)
   H+ [periplasm] + Hypoxanthine [periplasm] → H+ [cytosol] + Hypoxanthine [cytosol]
   Genes: WP_067633936.1

36. Hypoxanthine transport (periplasm) (HYXNtpp)
   Hypoxanthine [periplasm] ⇌ Hypoxanthine [cytosol]

37. ICITt kt (ICITt_kt)
   H+ [periplasm] + Isocitrate [periplasm] ⇌ H+ [cytosol] + Isocitrate [cytosol]
   Genes: WP_067633569.1

38. L-lysine transport via ABC system (periplasm) (LYSabcpp), EC 3.6.3.21
   ATP [cytosol] + H2O [cytosol] + L-Lysine [periplasm] → ADP [cytosol] + H+ [cytosol] + L-Lysine [cytosol] + Phosphate [cytosol]
   Genes: WP_067630245.1 and WP_067631411.1

39. L-Lyxose transport via proton symport (periplasm) (LYXt2pp)
   H+ [periplasm] + L-Lyxose [periplasm] → H+ [cytosol] + L-Lyxose [cytosol]

40. Phosphatidate transport via ABC system (n-C12:0, periplasm) (PA120abcpp)
   ATP [cytosol] + H2O [cytosol] + 1,2-didodecanoyl-sn-glycerol 3-phosphate [cytosol] → ADP [cytosol] + H+ [cytosol] + Phosphate [cytosol] + 1,2-didodecanoyl-sn-glycerol 3-phosphate [periplasm]
   Genes: WP_067632546.1

41. Phosphatidate transport via ABC system (n-C14:0, periplasm) (PA140abcpp)
   ATP [cytosol] + H2O [cytosol] + 1,2-ditetradecanoyl-sn-glycerol 3-phosphate [cytosol] → ADP [cytosol] + H+ [cytosol] + Phosphate [cytosol] + 1,2-ditetradecanoyl-sn-glycerol 3-phosphate [periplasm]
   Genes: WP_067632546.1

42. Phosphatidate transport via ABC system (n-C16:0, periplasm) (PA160abcpp)
   ATP [cytosol] + H2O [cytosol] + 1,2-dihexadecanoyl-sn-glycerol 3-phosphate [cytosol] → ADP [cytosol] + H+ [cytosol] + Phosphate [cytosol] + 1,2-dihexadecanoyl-sn-glycerol 3-phosphate [periplasm]
   Genes: WP_067632546.1

43. Phosphatidate transport via ABC system (n-C16:1, periplasm) (PA161abcpp)
   ATP [cytosol] + H2O [cytosol] + 1,2-dihexadec-9-enoyl-sn-glycerol 3-phosphate [cytosol] → ADP [cytosol] + H+ [cytosol] + Phosphate [cytosol] + 1,2-dihexadec-9-enoyl-sn-glycerol 3-phosphate [periplasm]
   Genes: WP_067632546.1

44. Phosphatidate transport via ABC system (n-C18:0, periplasm) (PA180abcpp)
   ATP [cytosol] + H2O [cytosol] + 1,2-dioctadecanoyl-sn-glycerol 3-phosphate [cytosol] → ADP [cytosol] + H+ [cytosol] + Phosphate [cytosol] + 1,2-dioctadecanoyl-sn-glycerol 3-phosphate [periplasm]
   Genes: WP_067632546.1

45. Phosphatidate transport via ABC system (n-C18:1, periplasm) (PA181abcpp)
   ATP [cytosol] + H2O [cytosol] + 1,2-dioctadec-11-enoyl-sn-glycerol 3-phosphate [cytosol] → ADP [cytosol] + H+ [cytosol] + Phosphate [cytosol] + 1,2-dioctadec-11-enoyl-sn-glycerol 3-phosphate [periplasm]
   Genes: WP_067632546.1

46. Phosphatidylethanolamine transport via ABC system (n-C12:0, periplasm) (PE120abcpp)
   ATP [cytosol] + H2O [cytosol] + Phosphatidylethanolamine (didodecanoyl, n-C12:0) [cytosol] → ADP [cytosol] + H+ [cytosol] + Phosphate [cytosol] + Phosphatidylethanolamine (didodecanoyl, n-C12:0) [periplasm]
   Genes: WP_067630595.1 or WP_067632546.1

47. Phosphatidylethanolamine transport via ABC system (n-C14:0, periplasm) (PE140abcpp)
   ATP [cytosol] + H2O [cytosol] + Phosphatidylethanolamine (ditetradecanoyl, n-C14:0) [cytosol] → ADP [cytosol] + H+ [cytosol] + Phosphate [cytosol] + Phosphatidylethanolamine (ditetradecanoyl, n-C14:0) [periplasm]
   Genes: WP_067632546.1

48. Phosphatidylethanolamine transport via ABC system (n-C14:1, periplasm) (PE141abcpp)
   ATP [cytosol] + H2O [cytosol] + Phosphatidylethanolamine (ditetradec-7-enoyl, n-C14:1) [cytosol] → ADP [cytosol] + H+ [cytosol] + Phosphate [cytosol] + Phosphatidylethanolamine (ditetradec-7-enoyl, n-C14:1) [periplasm]
   Genes: WP_067632546.1

49. Phosphatidylethanolamine transport via ABC system (n-C16:0, periplasm) (PE160abcpp)
   ATP [cytosol] + H2O [cytosol] + Phosphatidylethanolamine (dihexadecanoyl, n-C16:0) [cytosol] → ADP [cytosol] + H+ [cytosol] + Phosphate [cytosol] + Phosphatidylethanolamine (dihexadecanoyl, n-C16:0) [periplasm]
   Genes: WP_067630595.1 or WP_067632546.1

50. Phosphatidylethanolamine transport via ABC system (n-C18:0, periplasm) (PE180abcpp)
   ATP [cytosol] + H2O [cytosol] + Phosphatidylethanolamine (dioctadecanoyl, n-C18:0) [cytosol] → ADP [cytosol] + H+ [cytosol] + Phosphate [cytosol] + Phosphatidylethanolamine (dioctadecanoyl, n-C18:0) [periplasm]
   Genes: WP_067630595.1 or WP_067632546.1

51. Phosphatidylethanolamine transport via ABC system (n-C18:1, periplasm) (PE181abcpp)
   ATP [cytosol] + H2O [cytosol] + Phosphatidylethanolamine (dioctadec-11-enoyl, n-C18:1) [cytosol] → ADP [cytosol] + H+ [cytosol] + Phosphate [cytosol] + Phosphatidylethanolamine (dioctadec-11-enoyl, n-C18:1) [periplasm]
   Genes: WP_067630595.1 or WP_067632546.1

52. Phosphatidylglycerol transport via ABC system (n-C12:0, periplasm) (PG120abcpp)
   ATP [cytosol] + H2O [cytosol] + Phosphatidylglycerol (didodecanoyl, n-C12:0) [cytosol] → ADP [cytosol] + H+ [cytosol] + Phosphate [cytosol] + Phosphatidylglycerol (didodecanoyl, n-C12:0) [periplasm]
   Genes: WP_067632546.1

53. Phosphatidylglycerol transport via ABC system (n-C14:0, periplasm) (PG140abcpp)
   ATP [cytosol] + H2O [cytosol] + Phosphatidylglycerol (ditetradecanoyl, n-C14:0) [cytosol] → ADP [cytosol] + H+ [cytosol] + Phosphate [cytosol] + Phosphatidylglycerol (ditetradecanoyl, n-C14:0) [periplasm]
   Genes: WP_067632546.1

54. Phosphatidylglycerol transport via ABC system (n-C16:0, periplasm) (PG160abcpp)
   ATP [cytosol] + H2O [cytosol] + Phosphatidylglycerol (dihexadecanoyl, n-C16:0) [cytosol] → ADP [cytosol] + H+ [cytosol] + Phosphate [cytosol] + Phosphatidylglycerol (dihexadecanoyl, n-C16:0) [periplasm]
   Genes: WP_067632546.1

55. Phosphatidylglycerol transport via ABC system (n-C18:0, periplasm) (PG180abcpp)
   ATP [cytosol] + H2O [cytosol] + Phosphatidylglycerol (dioctadecanoyl, n-C18:0) [cytosol] → ADP [cytosol] + H+ [cytosol] + Phosphate [cytosol] + Phosphatidylglycerol (dioctadecanoyl, n-C18:0) [periplasm]
   Genes: WP_067632546.1

56. Phosphatidylglycerol transport via ABC system (n-C18:1, periplasm) (PG181abcpp)
   ATP [cytosol] + H2O [cytosol] + Phosphatidylglycerol (dioctadec-11-enoyl, n-C18:1) [cytosol] → ADP [cytosol] + H+ [cytosol] + Phosphate [cytosol] + Phosphatidylglycerol (dioctadec-11-enoyl, n-C18:1) [periplasm]
   Genes: WP_067632546.1

57. Putrescine transport via ABC system (periplasm) (PTRCabcpp), EC 3.6.3.31
   ATP [cytosol] + H2O [cytosol] + Putrescine [periplasm] → ADP [cytosol] + H+ [cytosol] + Phosphate [cytosol] + Putrescine [cytosol]
   Genes: WP_067632312.1

58. D-ribose transport via ABC system (periplasm) (RIBabcpp), EC 3.6.3.17
   ATP [cytosol] + H2O [cytosol] + D-Ribose [periplasm] → ADP [cytosol] + H+ [cytosol] + Phosphate [cytosol] + D-Ribose [cytosol]
   Genes: WP_067634305.1

59. Salmochelin S4 transport via ABC system periplasm (SALCHS4abcpp)
   ATP [cytosol] + H2O [cytosol] + Salmochelin-S4 [cytosol] → ADP [cytosol] + H+ [cytosol] + Phosphate [cytosol] + Salmochelin-S4 [periplasm]
   Genes: WP_067632548.1

60. Salicin transport via PEPPyr  periplasm (SALCptspp)
   Phosphoenolpyruvate [cytosol] + Salicin [periplasm] → Pyruvate [cytosol] + Salicin 6-phosphate [cytosol]
   Genes: WP_067629840.1 and WP_067631839.1 and WP_067633985.1

61. Sucrose transport via PEP:Pyr  (periplasm) (SUCptspp)
   Phosphoenolpyruvate [cytosol] + Sucrose [periplasm] → Pyruvate [cytosol] + Sucrose 6-phosphate [cytosol]
   Genes: WP_067631305.1

62. Uracil transport in via proton symport (periplasm) (URAt2pp)
   H+ [periplasm] + Uracil [periplasm] → H+ [cytosol] + Uracil [cytosol]
   Genes: WP_067630525.1

63. Calcium transport via ABC system (periplasm) (CA2abc1pp), EC 3.6.3.8
   ATP [cytosol] + Calcium [cytosol] + H2O [cytosol] → ADP [cytosol] + H+ [cytosol] + Phosphate [cytosol] + Calcium [periplasm]

64. Calcium transport via ABC system (periplasm) (CA2abcpp), EC 3.6.3.8
   ATP [cytosol] + H2O [cytosol] + Calcium [periplasm] → ADP [cytosol] + Calcium [cytosol] + H+ [cytosol] + Phosphate [cytosol]
   Genes: WP_067632383.1

65. L-cysteine export via ABC system (cytoplasm to periplasm) (CYSabc2pp), EC 3.6.3.21
   ATP [cytosol] + L-Cysteine [cytosol] + H2O [cytosol] → ADP [cytosol] + H+ [cytosol] + Phosphate [cytosol] + L-Cysteine [periplasm]
   Genes: WP_067629908.1 and WP_067630059.1

66. L-cysteine uptake via ABC system (periplasm) (CYSabcpp), EC 3.6.3.21
   ATP [cytosol] + H2O [cytosol] + L-Cysteine [periplasm] → ADP [cytosol] + L-Cysteine [cytosol] + H+ [cytosol] + Phosphate [cytosol]

67. Glutathione export via ABC system (cytoplasm to periplasm) (GTHRDabc2pp)
   ATP [cytosol] + Reduced glutathione [cytosol] + H2O [cytosol] → ADP [cytosol] + H+ [cytosol] + Phosphate [cytosol] + Reduced glutathione [periplasm]
   Genes: WP_067632836.1 or (WP_067629908.1 and WP_067630059.1)

68. Reduced glutathione via ABC system (periplasm) (GTHRDabcpp)
   ATP [cytosol] + H2O [cytosol] + Reduced glutathione [periplasm] → ADP [cytosol] + Reduced glutathione [cytosol] + H+ [cytosol] + Phosphate [cytosol]